# Vesicle trafficking > exocytic trafficking

Organism: Glycine max
Source: MapMan bin assignment (MapMan store resource 533)

Vesicle trafficking > exocytic trafficking > Exocyst complex (83):
- LOC100801773 (exocyst complex component EXO70H1)
- LOC100778087 (exocyst complex component SEC15A)
- LOC100800803 (exocyst complex component SEC3A)
- LOC100798215 (exocyst complex component EXO84C)
- glyma.20g249500
- LOC100820430 (exocyst complex component SEC10b)
- glyma.19g063900
- LOC100787854 (exocyst complex component EXO84A)
- LOC100800141 (exocyst complex component EXO70I)
- LOC100776739 (exocyst complex component EXO84B)
- LOC100799102 (exocyst complex component EXO70E2)
- LOC100809716 (exocyst complex component EXO70B1)
- LOC102669093 (exocyst complex component EXO70B1)
- LOC100784539 (exocyst complex component SEC15B)
- LOC100818886 (exocyst complex component EXO84A)
- LOC100797989 (exocyst complex component EXO70A1)
- LOC100820599 (exocyst complex component EXO84B)
- LOC102668225 (exocyst complex component EXO70B1)
- LOC100798477 (exocyst complex component EXO70H1)
- LOC100812980 (exocyst complex component EXO70A1)
- LOC102668725 (exocyst complex component EXO84B)
- LOC100788341 (exocyst complex component EXO70B1)
- LOC100816882 (exocyst complex component EXO84B)
- LOC106795635 (exocyst complex component EXO70H1)
- LOC100816208 (uncharacterized LOC100816208)
- LOC100792392 (exocyst complex component EXO70B1)
- LOC100808671 (exocyst complex component EXO70A1)
- LOC100796988 (exocyst complex component SEC15A)
- LOC100777662 (exocyst complex component EXO70A1)
- LOC100819960 (exocyst complex component EXO70B1)
- LOC100810548 (exocyst complex component EXO70H1)
- LOC100791622 (exocyst complex component EXO70E2)
- LOC100784141 (exocyst complex component SEC3A)
- glyma.15g250700
- LOC100796673 (exocyst complex component SEC8)
- LOC100779844 (exocyst complex component SEC3A)
- LOC100789752 (exocyst complex component EXO70B1)
- LOC100810579 (exocyst complex component EXO70H1)
- LOC100777735 (exocyst complex component EXO70A1)
- LOC100778774 (exocyst complex component EXO70I)
- LOC100813987 (exocyst complex component EXO70A1)
- glyma.02g232100
- LOC100816335 (exocyst complex component EXO70I)
- LOC100781110 (exocyst complex component SEC15A)
- LOC100780298 (exocyst complex component EXO70H1)
- LOC100775958 (exocyst complex component EXO70A1)
- LOC100797592 (exocyst complex component SEC15A)
- glyma.16g214400
- LOC100808100 (exocyst complex component EXO84C)
- LOC100784339 (exocyst complex component EXO70B1)
- LOC100808078 (exocyst complex component EXO70H1)
- LOC121174530 (exocyst complex component SEC6)
- LOC100802534 (exocyst complex component EXO70E2)
- glyma.14g078700
- LOC102667375 (uncharacterized LOC102667375)
- LOC102660044 (exocyst complex component SEC6)
- LOC102668498 (exocyst complex component EXO70B1)
- LOC100777476 (exocyst complex component EXO70H1)
- LOC100788866 (exocyst complex component EXO70B1)
- LOC100803694 (exocyst complex component EXO70B1)
- LOC100803516 (uncharacterized LOC100803516)
- LOC100779774 (exocyst complex component EXO70A1)
- LOC100795016 (exocyst complex component EXO70B1)
- LOC100807802 (exocyst complex component EXO70B1)
- LOC100788897 (exocyst complex component SEC10b)
- LOC100820172 (exocyst complex component EXO70B1)
- LOC102669438 (exocyst complex component EXO70B1)
- LOC100818693 (exocyst complex component EXO70B1)
- LOC100788390 (exocyst complex component EXO70B1)
- LOC100790723 (exocyst complex component SEC5A)
- LOC100794090 (exocyst complex component SEC5A)
- LOC100812048 (exocyst complex component SEC3A)
- LOC100799529 (exocyst complex component SEC6)
- LOC121175138 (exocyst complex component EXO70A1)
- LOC100796139 (exocyst complex component EXO70A1)
- LOC100815865 (exocyst complex component SEC3A)
- LOC100790857 (exocyst complex component SEC6)
- LOC106794159 (exocyst complex component SEC6)
- LOC100796432 (exocyst complex component SEC15B)
- glyma.14g198500
- LOC100803510 (exocyst complex component EXO70E2)
- LOC100777077 (exocyst complex component SEC8)
- LOC100786852 (exocyst complex component EXO70H1)

Vesicle trafficking > exocytic trafficking > exocytosis regulation (21):
- glyma.03g095300
- glyma.13g244600
- LOC100777657 (secretory carrier-associated membrane protein)
- LOC100778326 (DENN domain and WD repeat-containing protein SCD1)
- LOC100779579 (coiled-coil domain-containing protein SCD2)
- LOC100780723 (secretory carrier-associated membrane protein 4-like)
- LOC100787497 (uncharacterized LOC100787497)
- LOC100789851 (uncharacterized LOC100789851)
- LOC100795139 (coiled-coil domain-containing protein SCD2)
- LOC100795535 (secretory carrier-associated membrane protein-like)
- LOC100796729 (secretory carrier-associated membrane protein)
- LOC100798296 (coiled-coil domain-containing protein SCD2)
- LOC100805810 (coiled-coil domain-containing protein SCD2)
- LOC100806586 (secretory carrier-associated membrane protein 4-like)
- LOC100812020 (secretory carrier-associated membrane protein 1)
- LOC100814913 (secretory carrier-associated membrane protein 1)
- LOC100815455 (putative secretory carrier-associated membrane protein 1-like)
- LOC100818305 (DENN domain and WD repeat-containing protein SCD1)
- LOC100819816 (coiled-coil domain-containing protein SCD2)
- LOC100820206 (secretory carrier-associated membrane protein 1)
- LOC102666442 (coiled-coil domain-containing protein SCD2)

Vesicle trafficking > exocytic trafficking > secretory vesicle trafficking (14):
LOC100787415, LOC100527655, LOC100796840, LOC100815334, LOC100786267, LOC100499702, LOC102666080, LOC100795312, LOC100798534, glyma.10g154800, glyma.02g171700, LOC100789779, LOC100818738, LOC100780622

Vesicle trafficking > exocytic trafficking > cross-kingdom extracellular vesicle trafficking (11):
LOC100795756 LOC100791287 LOC100781743 LOC100817549 LOC100818326 LOC100819507 LOC100784557 LOC100791226 LOC100781668 LOC100800039 LOC100817788

Identifier: 22.4
Parent bin: Vesicle trafficking
Child terms with annotated genes: Vesicle trafficking > exocytic trafficking > Exocyst complex (83); Vesicle trafficking > exocytic trafficking > exocytosis regulation (21); Vesicle trafficking > exocytic trafficking > secretory vesicle trafficking (14); Vesicle trafficking > exocytic trafficking > cross-kingdom extracellular vesicle trafficking (11)
